EMBL GEMs Devosia enhydra ATCC 23634: Fatty acid activation
Organism: Devosia enhydra ATCC 23634
3 reactions and 2 genes.
The model file names no subsystems; reactions are grouped by the subsystem or pathway that their identifiers have in BiGG, VMH, KEGG or MetaCyc, so a group may be only a fragment of its pathway.

reaction | equation | compartment | EC | gene rule | PMID
Fatty acid  CoA ligase  hexadecanoate | ATP + Coenzyme A + Hexadecanoate (n-C16:0) -> AMP + Palmitoyl-CoA (n-C16:0CoA) + Diphosphate | cytosol | 6.2.1.3 | WP_072342744.1 or WP_084603359.1 | -
Fatty acid  CoA ligase  hexadecenoate | ATP + Coenzyme A + Hexadecenoate (n-C16:1) -> AMP + Hexadecenoyl-CoA (n-C16:1CoA) + Diphosphate | cytosol | - | WP_072342744.1 or WP_084603359.1 | -
Fatty acid  CoA ligase  octadecenoate | ATP + Coenzyme A + Octadecenoate (n-C18:1) -> AMP + Octadecenoyl-CoA (n-C18:1CoA) + Diphosphate | cytosol | - | WP_072342744.1 or WP_084603359.1 | -